Organism: Mus musculus (translated from human by orthology)
Evidence: text mining, prediction, high-throughput screens or automatic expansion of pathway diagrams; not curated as such by hand

Text-mined or predicted regulation:
1. Ins1 (Insulin-1) acts on [this gene product] [REACH, Sparser; PMID 20701589, 22851577, 23752133, 24101676, 24879834, 25501433, 27550988, 31402604, 32444657]
2. Ins2 (Insulin-2) acts on [this gene product] [REACH, Sparser; PMID 20701589, 22851577, 23752133, 24101676, 24879834, 25501433, 27550988, 31402604, 32444657]
3. Igf1 (Insulin-like growth factor 1) acts on [this gene product] [REACH; PMID 27550988]
4. Pomc (Pro-opiomelanocortin) acts on [this gene product] [REACH; PMID 27467141]
5. Stambp (STAM-binding protein) acts on [this gene product] [Sparser; PMID 27467141]
6. Stk11 (Serine/threonine-protein kinase STK11) acts on [this gene product] [REACH; PMID 23349504]
7. Ar (Androgen receptor) regulates transcription of [this gene product] [HTRIdb, ReMap, DoRothEA confidence D; PMID 20610535]
8. Transcription factors without a cited paper, each regulates transcription of [this gene product]: Arid3a, Arnt, Ascl1, Atf2, Atf3, Bach1, Batf, Bcl11a, Bcl6, Bhlhe40, Cbx2, Cdx2, Cebpb, Cebpg, Clock, Creb1, Crem, E2f6, Elf3, Erg, Fli1, Fosl1, Fosl2, Foxm1, Foxo1, Foxp1, Gata1, Gata2, Gata4, Grhl2, Gtf2b, Hmbox1, Hnf1b, Hnf4g, Hoxb13, Irf1, Irf4, Jun, Junb, Jund, Klf3, Klf4, Klf5, Klf6, Mafb, Mafg, Mafk, Max, Mef2a, Mef2c, Meis1, Myb, Mybl2, Myc, Nanog, Nfic, Nr2f6, Nr4a1, Onecut1, Pax5, Pbx2, Pdx1, Pgr, Pou4f2, Pou5f1, Prox1, Rara, Rbpj, Rela, Runx2, Runx3, Rxra, Smad1, Snai2, Sox11, Sox13, Sp1, Stat5a, Stat5b, Tbx21, Tcf4, Tcf7, Tcf7l2, Tead4, Terf2, Tfap4, Tp63, Twist1, Vdr, Yy1, Zc3h8, Zfp273, Zfp457, Zfp58, Zfp595, Zfp708, Zfp738, Zfp85, Znf207, Znf728, Znf750 [ReMap, DoRothEA confidence D]; Cebpa, Ctcf, Esr1, Fos, Gata3, Hnf4a, Runx1, Spi1, Stat1, Tal1 [PAZAR, ReMap, DoRothEA confidence B]; E2f1, Egr1, Ets1, Prdm14, Sox2 [PAZAR, DoRothEA confidence D]; Ebf1 [ENCODE-proximal, ReMap, DoRothEA confidence D]; Foxa1 [HOCOMOCO, JASPAR, PAZAR, ReMap, DoRothEA confidence B]; Foxa2, Myod1 [HOCOMOCO, JASPAR, ReMap, DoRothEA confidence C]; Gata6, Nr1h2, Nr2f2, Srf, Zeb1 [ARACNe-GTEx, ReMap, DoRothEA confidence C]; Mitf [ARACNe-GTEx, HOCOMOCO, PAZAR, ReMap, DoRothEA confidence A]; Nr3c1, Six2, Smad3 [HOCOMOCO, ReMap, DoRothEA confidence C]; Tcf12, Tcf3, Usf1 [JASPAR, ReMap, DoRothEA confidence C]; Tfap2c [HOCOMOCO, PAZAR, ReMap, DoRothEA confidence B]; Znf263 [HOCOMOCO, JASPAR, PAZAR, DoRothEA confidence C]
9. Phosphorylation at Ser229 by Ins1 [REACH, Sparser; PMID 24879834]; Ins2 [REACH, Sparser; PMID 24879834]
10. Phosphorylation at Ser231 by Ins1 [REACH, Sparser; PMID 24879834, 25501433, 27550988, 32444657]; Ins2 [REACH, Sparser; PMID 24879834, 25501433, 27550988, 32444657]; Pomc [REACH; PMID 27467141]; Stk11 [REACH; PMID 23349504]; Igf1 [REACH; PMID 27550988]; Stambp [Sparser; PMID 27467141]
11. Phosphorylation at Ser237 by Ins1 [REACH, Sparser; PMID 24879834, 25501433, 27550988, 32444657]; Ins2 [REACH, Sparser; PMID 24879834, 25501433, 27550988, 32444657]; Pomc [REACH; PMID 27467141]; Stk11 [REACH; PMID 23349504]; Igf1 [REACH; PMID 27550988]; Stambp [Sparser; PMID 27467141]
12. Phosphorylation at Thr590 by Ins1 [REACH, Sparser; PMID 20701589, 22851577, 23752133, 24101676, 24879834, 25501433, 31402604]; Ins2 [REACH, Sparser; PMID 20701589, 22851577, 23752133, 24101676, 24879834, 25501433, 31402604]; Pomc [REACH; PMID 27467141]; Stambp [Sparser; PMID 27467141]

Target: Tbc1d1
Identifier: Q60949
Protein name: TBC1 domain family member 1